Pathway: Exopolysaccharide biosynthesis - Mycobacterium paragordonae
KEGG pathway mpag00543
Organism: Mycobacterium paragordonae (Prokaryotes > Bacteria > Actinomycetota > Mycobacterium)
The steps and any description are KEGG's general ones. This genome's genes are matched to them by orthology.
Class: Metabolism > Glycan biosynthesis and metabolism

Extracellular polysaccharides or exopolysaccharides (EPS) are diverse macromolecules synthesized by microorganisms and secreted into the surrounding environment. Major parts of biofilms for bacterial communities are formed by exopolysaccharides, such as colonic acid, alginate, Psl polysaccharide, poly-N-acetyl-glucosamine and vibrio polysaccharide. Other examples of EPSs include amylovoran and stewartan in plant-pathogenic bacteria, as well as industrially used xanthan.

## Genes
- C0J29_22475: undecaprenyl-phosphate alpha-N-acetylglucosaminyl 1-phosphate transferase [K02851; EC 2.7.8.33, 2.7.8.35]
- cysE (C0J29_20365): serine O-acetyltransferase [K00640; EC 2.3.1.30]
- C0J29_24700: serine acetyltransferase [K00640; EC 2.3.1.30]
